Pyruvate metabolism in unclassified Oscillospiraceae (metagenomic species pangenome msp_0876)
Subsystem of Gut microbiome atlas model msp_0876, a genome-scale metabolic model of unclassified Oscillospiraceae (metagenomic species pangenome msp_0876). It holds 10 reactions.
The model file names no subsystems; reactions are grouped by the subsystem or pathway that their identifiers have in BiGG, VMH, KEGG or MetaCyc, so a group may be only a fragment of its pathway.

- PPi + AMP + Phosphoenolpyruvate => ATP + Phosphate + Pyruvate + H+ in the cytosol. ATP:pyruvate,orthophosphate phosphotransferase (EC 2.7.9.1), no gene assigned.
- NAD + L-Malate <=> NADH + CO2 + Pyruvate in the cytosol. (S)-Malate:NADP+ oxidoreductase(oxaloacetate-decarboxylating) (EC 1.1.1.38, 1.1.1.39, 1.1.1.40, 4.1.1.3), no gene assigned.
- NADP + L-Malate <=> NADPH + CO2 + Pyruvate in the cytosol. (S)-Malate:NADP+ oxidoreductase(oxaloacetate-decarboxylating) (EC 1.1.1.38, 1.1.1.39, 1.1.1.40, 4.1.1.3), no gene assigned.
- NADH + Pyruvate + H+ => NAD + D-Lactate in the cytosol. (R)-Lactate:NAD+ oxidoreductase (EC 1.1.1.28), no gene assigned.
- Oxaloacetate + H+ => CO2 + Pyruvate in the cytosol. Oxaloacetate carboxy-lyase (EC 4.1.1.3), no gene assigned.
- H2O + Acetylphosphate => Phosphate + Acetate + 2 H+ in the cytosol. Acetyl phosphate phosphohydrolase (EC 3.6.1.7), no gene assigned.
- H2O + (R)-S-Lactoylglutathione => GSH + H+ + D-Lactate in the cytosol. S-(2-Hydroxyacyl)glutathione hydrolase (EC 3.1.2.6), no gene assigned.
- Phosphoenolpyruvate + NDP => Pyruvate + NTP in the cytosol. NTP:pyruvate O2-phosphotransferase (EC 2.7.1.40), no gene assigned.
- (R)-S-Lactoylglutathione => GSH + 2-Oxopropanal in the cytosol. (R)-S-Lactoylglutathione methylglyoxal-lyase (isomerizing) (EC 4.4.1.5), no gene assigned.
- NADH + H+ + 2-Oxopropanal => NAD + D-Lactaldehyde in the cytosol. (R)-Lactaldehyde:NAD+ oxidoreductase (EC 1.1.1.78, 1.1.1.79, 1.1.1.21), no gene assigned.